CTP biosynthesis via de novo pathway in Streptomyces lunaelactis

Class: Pyrimidine metabolism. Proteins placed by automatic annotation (unreviewed entries).

Sub-pathway: UDP from UMP (UMPK route)
Step 1 of 1: UMP kinase (EC 2.7.4.22). Genes: pyrH (SLUN_28610, A0A2R4T8X8)
  UMP + ATP = UDP + ADP [RHEA:24400]

Sub-pathway: CTP from UDP
Step 2 of 2: CTP synthase (glutamine hydrolyzing) (EC 6.3.4.2). Genes: pyrG (SLUN_08510, A0A2R4SZC3)
  UTP + L-glutamine + ATP + H2O = CTP + L-glutamate + ADP + phosphate + 2 H(+) [RHEA:26426]
  UTP + NH4(+) + ATP = CTP + ADP + phosphate + 2 H(+) [RHEA:16597]
  L-glutamine + H2O = L-glutamate + NH4(+) [RHEA:15889]
